Coenzyme A biosynthesis in Oceanobacillus picturae

Class: Cofactor biosynthesis. Proteins placed by automatic annotation (unreviewed entries).

Sub-pathway: CoA from (R)-pantothenate
Step 1 of 5: pantothenate kinase (EC 2.7.1.33). Genes: coaX (BN988_03524, W9AGV2)
  (R)-pantothenate + ATP = (R)-4'-phosphopantothenate + ADP + H(+) [RHEA:16373]
Step 3 of 5: phosphopantothenoylcysteine decarboxylase (EC 4.1.1.36); phosphopantothenate--cysteine ligase (CTP) (EC 6.3.2.5). Genes: coaBC (BN988_00744, W9AH81)
  N-[(R)-4-phosphopantothenoyl]-L-cysteine + H(+) = (R)-4'-phosphopantetheine + CO2 [RHEA:16793]
  (R)-4'-phosphopantothenate + L-cysteine + CTP = N-[(R)-4-phosphopantothenoyl]-L-cysteine + CMP + diphosphate + H(+) [RHEA:19397]
Step 4 of 5: pantetheine-phosphate adenylyltransferase (EC 2.7.7.3). Genes: coaD (BN988_00801, W9AHC1)
  (R)-4'-phosphopantetheine + ATP + H(+) = 3'-dephospho-CoA + diphosphate [RHEA:19801]
Step 5 of 5: dephospho-CoA kinase (EC 2.7.1.24). Genes: coaE (BN988_00096, W9B4L6)
  3'-dephospho-CoA + ATP = ADP + CoA + H(+) [RHEA:18245]
